Solute transport > porins
Magnolia biondii, MapMan bin assignment (PLAZA 5.0)

Identifier: 24.4
Parent bin: Solute transport
Child terms with annotated genes: Solute transport > porins > voltage-gated anion channel (VDAC) (5); Solute transport > porins > outer membrane porin (OEP21) (1); Solute transport > porins > outer membrane porin (OEP23) (1); Solute transport > porins > outer membrane porin (OEP24) (2); Solute transport > porins > outer membrane porin (OEP37) (1); Solute transport > porins > outer membrane porin (OEP40) (1)

Solute transport > porins > voltage-gated anion channel (VDAC) (5):
- MBI04_g35159_MAGBIO
- MBI11_g15186_MAGBIO
- MBI11_g45853_MAGBIO
- MBI14_g17361_MAGBIO
- MBI16_g26540_MAGBIO

Solute transport > porins > outer membrane porin (OEP21) (1):
MBI08_g29079_MAGBIO

Solute transport > porins > outer membrane porin (OEP23) (1):
MBI05_g35104_MAGBIO

Solute transport > porins > outer membrane porin (OEP24) (2):
MBI16_g35645_MAGBIO, MBI16_g36971_MAGBIO

Solute transport > porins > outer membrane porin (OEP37) (1):
- MBI10_g16333_MAGBIO

Solute transport > porins > outer membrane porin (OEP40) (1):
MBI01_g01348_MAGBIO
